3-deoxy-D-manno-octulosonate biosynthesis in Novosphingobium aerophilum

Class: Carbohydrate biosynthesis. Proteins placed by automatic annotation (unreviewed entries).

Sub-pathway: 3-deoxy-D-manno-octulosonate from D-ribulose 5-phosphate
Step 2 of 3: 3-deoxy-8-phosphooctulonate synthase (EC 2.5.1.55). Genes: kdsA (H7F49_07465, A0A7X1F6Y6), kdsA (H7F49_07410, A0A7X1F6Y8)
  D-arabinose 5-phosphate + phosphoenolpyruvate + H2O = 3-deoxy-alpha-D-manno-2-octulosonate-8-phosphate + phosphate [RHEA:14053]
